Siroheme biosynthesis in Amnimonas aquatica

Class: Porphyrin-containing compound metabolism. Proteins placed by automatic annotation (unreviewed entries).

Sub-pathway: precorrin-2 from uroporphyrinogen III
Step 1 of 1: uroporphyrinogen-III C-methyltransferase (EC 2.1.1.107); precorrin-2 dehydrogenase (EC 1.3.1.76); sirohydrochlorin ferrochelatase (EC 4.99.1.4). Genes: cobA (C5O18_03715, A0A2P6ATI7)
  uroporphyrinogen III + 2 S-adenosyl-L-methionine = precorrin-2 + 2 S-adenosyl-L-homocysteine + H(+) [RHEA:32459]
  precorrin-2 + NAD(+) = sirohydrochlorin + NADH + 2 H(+) [RHEA:15613]
  siroheme + 2 H(+) = sirohydrochlorin + Fe(2+) [RHEA:24360]
